XMP biosynthesis via de novo pathway in Candidatus Thioglobus autotrophicus

Class: Purine metabolism. Proteins placed by automatic annotation (unreviewed entries).

Sub-pathway: XMP from IMP
Step 1 of 1: IMP dehydrogenase (EC 1.1.1.205). Genes: guaB (SP60_00410, A0A0M4NW17)
  IMP + NAD(+) + H2O = XMP + NADH + H(+) [RHEA:11708]
